EMBL GEMs Halodesulfovibrio marinisediminis DSM 17456: Cell Envelope Biosynthesis
Organism: Halodesulfovibrio marinisediminis DSM 17456
112 reactions and 36 genes.
The model file names no subsystems; reactions are grouped by the subsystem or pathway that their identifiers have in BiGG, VMH, KEGG or MetaCyc, so a group may be only a fragment of its pathway.

1. 3-oxoacyl-[acyl-carrier-protein] reductase (n-C4:0) (3OAR40), EC 1.1.1.100
   Acetoacetyl-ACP + H+ + Nicotinamide adenine dinucleotide phosphate - reduced <-> (3R)-3-Hydroxyacyl-[acyl-carrier protein] + Nicotinamide adenine dinucleotide phosphate  (cytosol)
   Genes: WP_074215035.1 or WP_074215717.1 or WP_084539508.1

2. 3-hydroxyacyl-[acyl-carrier-protein] dehydratase (n-C4:0) (3HAD40), EC 4.2.1.58
   (3R)-3-Hydroxyacyl-[acyl-carrier protein] -> But-2-enoyl-[acyl-carrier protein] + H2O  (cytosol)
   Genes: WP_074217738.1

3. Enoyl-[acyl-carrier-protein] reductase (NADH) (n-C4:0) (EAR40x), EC 2.3.1.-
   But-2-enoyl-[acyl-carrier protein] + H+ + Nicotinamide adenine dinucleotide - reduced -> Butyryl-ACP (n-C4:0ACP) + Nicotinamide adenine dinucleotide  (cytosol)
   Genes: WP_074217654.1

4. 3-oxoacyl-[acyl-carrier-protein] synthase (n-C6:0) (3OAS60), EC 2.3.1.86
   Butyryl-ACP (n-C4:0ACP) + H+ + Malonyl-[acyl-carrier protein] -> 3-Oxohexanoyl-[acyl-carrier protein] + Acyl carrier protein + CO2  (cytosol)
   Genes: WP_074215033.1 or WP_074215036.1 or WP_074215701.1 or WP_074215714.1 or WP_074215716.1 or WP_074217611.1

5. 3-oxoacyl-[acyl-carrier-protein] reductase (n-C6:0) (3OAR60), EC 2.3.1.86
   3-Oxohexanoyl-[acyl-carrier protein] + H+ + Nicotinamide adenine dinucleotide phosphate - reduced <-> (R)-3-Hydroxyhexanoyl-[acyl-carrier protein] + Nicotinamide adenine dinucleotide phosphate  (cytosol)
   Genes: WP_074215035.1 or WP_074215717.1 or WP_084539508.1

6. 3-hydroxyacyl-[acyl-carrier-protein] dehydratase (n-C6:0) (3HAD60), EC 4.2.1.59
   (R)-3-Hydroxyhexanoyl-[acyl-carrier protein] -> H2O + Trans-Hex-2-enoyl-[acyl-carrier protein]  (cytosol)
   Genes: WP_074217738.1

7. Enoyl-[acyl-carrier-protein] reductase (NADH) (n-C6:0) (EAR60x), EC 2.3.1.-
   H+ + Nicotinamide adenine dinucleotide - reduced + Trans-Hex-2-enoyl-[acyl-carrier protein] -> Hexanoyl-ACP (n-C6:0ACP) + Nicotinamide adenine dinucleotide  (cytosol)
   Genes: WP_074217654.1

8. 3-oxoacyl-[acyl-carrier-protein] synthase (n-C8:0) (3OAS80), EC 2.3.1.86
   H+ + Hexanoyl-ACP (n-C6:0ACP) + Malonyl-[acyl-carrier protein] -> 3-Oxooctanoyl-[acyl-carrier protein] + Acyl carrier protein + CO2  (cytosol)
   Genes: WP_074215033.1 or WP_074215036.1 or WP_074215701.1 or WP_074215714.1 or WP_074215716.1 or WP_074217611.1

9. 3-oxoacyl-[acyl-carrier-protein] reductase (n-C8:0) (3OAR80), EC 2.3.1.86
   3-Oxooctanoyl-[acyl-carrier protein] + H+ + Nicotinamide adenine dinucleotide phosphate - reduced <-> (R)-3-Hydroxyoctanoyl-[acyl-carrier protein] + Nicotinamide adenine dinucleotide phosphate  (cytosol)
   Genes: WP_074215035.1 or WP_074215717.1 or WP_084539508.1

10. 3-hydroxyacyl-[acyl-carrier-protein] dehydratase (n-C8:0) (3HAD80), EC 4.2.1.59
   (R)-3-Hydroxyoctanoyl-[acyl-carrier protein] -> H2O + Trans-Oct-2-enoyl-[acyl-carrier protein]  (cytosol)
   Genes: WP_074217738.1

11. Enoyl-[acyl-carrier-protein] reductase (NADH) (n-C8:0) (EAR80x), EC 2.3.1.-
   H+ + Nicotinamide adenine dinucleotide - reduced + Trans-Oct-2-enoyl-[acyl-carrier protein] -> Nicotinamide adenine dinucleotide + Octanoyl-ACP (n-C8:0ACP)  (cytosol)
   Genes: WP_074217654.1

12. 3-oxoacyl-[acyl-carrier-protein] synthase (n-C10:0) (3OAS100), EC 2.3.1.86
   H+ + Malonyl-[acyl-carrier protein] + Octanoyl-ACP (n-C8:0ACP) -> 3-Oxodecanoyl-[acyl-carrier protein] + Acyl carrier protein + CO2  (cytosol)
   Genes: WP_074215033.1 or WP_074215036.1 or WP_074215701.1 or WP_074215714.1 or WP_074215716.1 or WP_074217611.1

13. 3-oxoacyl-[acyl-carrier-protein] reductase (n-C10:0) (3OAR100), EC 2.3.1.86
   3-Oxodecanoyl-[acyl-carrier protein] + H+ + Nicotinamide adenine dinucleotide phosphate - reduced <-> (R)-3-Hydroxydecanoyl-[acyl-carrier protein] + Nicotinamide adenine dinucleotide phosphate  (cytosol)
   Genes: WP_074215035.1 or WP_074215717.1 or WP_084539508.1

14. 3-hydroxyacyl-[acyl-carrier-protein] dehydratase (n-C10:0) (3HAD100), EC 4.2.1.59
   (R)-3-Hydroxydecanoyl-[acyl-carrier protein] -> H2O + Trans-Dec-2-enoyl-[acyl-carrier protein]  (cytosol)
   Genes: WP_074217738.1

15. Enoyl-[acyl-carrier-protein] reductase (NADH) (n-C10:0) (EAR100x), EC 2.3.1.-
   H+ + Nicotinamide adenine dinucleotide - reduced + Trans-Dec-2-enoyl-[acyl-carrier protein] -> Decanoyl-ACP (n-C10:0ACP) + Nicotinamide adenine dinucleotide  (cytosol)
   Genes: WP_074217654.1

16. 3-oxoacyl-[acyl-carrier-protein] synthase (n-C12:0) (3OAS120), EC 2.3.1.86
   Decanoyl-ACP (n-C10:0ACP) + H+ + Malonyl-[acyl-carrier protein] -> 3-Oxododecanoyl-[acyl-carrier protein] + Acyl carrier protein + CO2  (cytosol)
   Genes: WP_074215033.1 or WP_074215036.1 or WP_074215701.1 or WP_074215714.1 or WP_074215716.1 or WP_074217611.1

17. 3-oxoacyl-[acyl-carrier-protein] reductase (n-C12:0) (3OAR120), EC 2.3.1.86
   3-Oxododecanoyl-[acyl-carrier protein] + H+ + Nicotinamide adenine dinucleotide phosphate - reduced <-> (R)-3-Hydroxydodecanoyl-[acyl-carrier protein] + Nicotinamide adenine dinucleotide phosphate  (cytosol)
   Genes: WP_074215035.1 or WP_074215717.1 or WP_084539508.1

18. 3-hydroxyacyl-[acyl-carrier-protein] dehydratase (n-C12:0) (3HAD120), EC 4.2.1.59
   (R)-3-Hydroxydodecanoyl-[acyl-carrier protein] -> H2O + Trans-Dodec-2-enoyl-[acyl-carrier protein]  (cytosol)
   Genes: WP_074217738.1

19. Enoyl-[acyl-carrier-protein] reductase (NADH) (n-C12:0) (EAR120x), EC 2.3.1.-
   H+ + Nicotinamide adenine dinucleotide - reduced + Trans-Dodec-2-enoyl-[acyl-carrier protein] -> Dodecanoyl-ACP (n-C12:0ACP) + Nicotinamide adenine dinucleotide  (cytosol)
   Genes: WP_074217654.1

20. 3-oxoacyl-[acyl-carrier-protein] synthase (n-C14:0) (3OAS140), EC 2.3.1.86
   Dodecanoyl-ACP (n-C12:0ACP) + H+ + Malonyl-[acyl-carrier protein] -> 3-Oxotetradecanoyl-[acyl-carrier protein] + Acyl carrier protein + CO2  (cytosol)
   Genes: WP_074215033.1 or WP_074215036.1 or WP_074215701.1 or WP_074215714.1 or WP_074215716.1 or WP_074217611.1

21. 3-oxoacyl-[acyl-carrier-protein] reductase (n-C14:0) (3OAR140), EC 2.3.1.86
   3-Oxotetradecanoyl-[acyl-carrier protein] + H+ + Nicotinamide adenine dinucleotide phosphate - reduced <-> (R)-3-Hydroxytetradecanoyl-[acyl-carrier protein] + Nicotinamide adenine dinucleotide phosphate  (cytosol)
   Genes: WP_074215035.1 or WP_074215717.1 or WP_084539508.1

22. 3-hydroxyacyl-[acyl-carrier-protein] dehydratase (n-C14:0) (3HAD140), EC 4.2.1.59
   (R)-3-Hydroxytetradecanoyl-[acyl-carrier protein] -> H2O + Trans-Tetradec-2-enoyl-[acyl-carrier protein]  (cytosol)
   Genes: WP_074217738.1

23. Enoyl-[acyl-carrier-protein] reductase (NADH) (n-C14:0) (EAR140x), EC 2.3.1.-
   H+ + Nicotinamide adenine dinucleotide - reduced + Trans-Tetradec-2-enoyl-[acyl-carrier protein] -> Myristoyl-ACP (n-C14:0ACP) + Nicotinamide adenine dinucleotide  (cytosol)
   Genes: WP_074217654.1

24. 3-oxoacyl-[acyl-carrier-protein] synthase (n-C16:0) (3OAS160), EC 2.3.1.86
   H+ + Malonyl-[acyl-carrier protein] + Myristoyl-ACP (n-C14:0ACP) -> 3-Oxohexadecanoyl-[acyl-carrier protein] + Acyl carrier protein + CO2  (cytosol)
   Genes: WP_074215033.1 or WP_074215036.1 or WP_074215701.1 or WP_074215714.1 or WP_074215716.1 or WP_074217611.1

25. 3-oxoacyl-[acyl-carrier-protein] reductase (n-C16:0) (3OAR160), EC 2.3.1.86
   3-Oxohexadecanoyl-[acyl-carrier protein] + H+ + Nicotinamide adenine dinucleotide phosphate - reduced <-> R-3-hydroxypalmitoyl-[acyl-carrier protein] + Nicotinamide adenine dinucleotide phosphate  (cytosol)
   Genes: WP_074215035.1 or WP_074215717.1 or WP_084539508.1

26. 3-hydroxyacyl-[acyl-carrier-protein] dehydratase (n-C16:0) (3HAD160), EC 4.2.1.59
   R-3-hydroxypalmitoyl-[acyl-carrier protein] -> H2O + Trans-Hexadec-2-enoyl-[acyl-carrier protein]  (cytosol)
   Genes: WP_074217738.1

27. Enoyl-[acyl-carrier-protein] reductase (NADH) (n-C16:0) (EAR160x), EC 1.3.1.9
   H+ + Nicotinamide adenine dinucleotide - reduced + Trans-Hexadec-2-enoyl-[acyl-carrier protein] -> Nicotinamide adenine dinucleotide + Palmitoyl-ACP (n-C16:0ACP)  (cytosol)
   Genes: WP_074217654.1

28. 3-oxoacyl-[acyl-carrier-protein] synthase (n-C18:0) (3OAS180), EC 2.3.1.41
   H+ + Malonyl-[acyl-carrier protein] + Palmitoyl-ACP (n-C16:0ACP) -> 3-Oxooctadecanoyl-[acyl-carrier protein] + Acyl carrier protein + CO2  (cytosol)
   Genes: WP_074215033.1 or WP_074215036.1 or WP_074215701.1 or WP_074215714.1 or WP_074215716.1 or WP_074217611.1

29. 3-oxoacyl-[acyl-carrier-protein] reductase (n-C18:0) (3OAR180), EC 1.1.1.100
   3-Oxooctadecanoyl-[acyl-carrier protein] + H+ + Nicotinamide adenine dinucleotide phosphate - reduced <-> (R)-3-Hydroxyoctadecanoyl-[acyl-carrier protein] + Nicotinamide adenine dinucleotide phosphate  (cytosol)
   Genes: WP_074215035.1 or WP_074215717.1 or WP_084539508.1

30. 3-hydroxyacyl-[acyl-carrier-protein] dehydratase (n-C18:0) (3HAD180), EC 4.2.1.61
   (R)-3-Hydroxyoctadecanoyl-[acyl-carrier protein] -> H2O + Trans-octadec-2-enoyl-[acyl-carrier protein]  (cytosol)
   Genes: WP_074217738.1

31. Enoyl-[acyl-carrier-protein] reductase (NADH) (n-C18:0) (EAR180x), EC 1.3.1.9
   H+ + Nicotinamide adenine dinucleotide - reduced + Trans-octadec-2-enoyl-[acyl-carrier protein] -> Nicotinamide adenine dinucleotide + Octadecanoyl-ACP (n-C18:0ACP)  (cytosol)
   Genes: WP_074217654.1

32. Enoyl-[acyl-carrier-protein] reductase (NADPH) (n-C18:0) (EAR180y), EC 1.3.1.10
   H+ + Nicotinamide adenine dinucleotide phosphate - reduced + Trans-octadec-2-enoyl-[acyl-carrier protein] -> Nicotinamide adenine dinucleotide phosphate + Octadecanoyl-ACP (n-C18:0ACP)  (cytosol)
   Genes: WP_074217654.1

33. Acyl-[acyl-carrier-protein] synthetase  (n-C16:0) (AACPS3), EC 6.2.1.20
   Acyl carrier protein + ATP + Hexadecanoate (n-C16:0) -> AMP + Palmitoyl-ACP (n-C16:0ACP) + Diphosphate  (cytosol)

34. Acyl-[acyl-carrier-protein] synthetase  (n-C16:1) (AACPS4)
   Acyl carrier protein + ATP + Hexadecenoate (n-C16:1) -> AMP + Cis-hexadec-9-enoyl-[acyl-carrier protein] (n-C16:1) + Diphosphate  (cytosol)

35. 3-oxoacyl-[acyl-carrier-protein] synthase (n-C18:1) (3OAS181), EC 2.3.1.179
   H+ + Cis-hexadec-9-enoyl-[acyl-carrier protein] (n-C16:1) + Malonyl-[acyl-carrier protein] -> 3-oxo-cis-vacc-11-enoyl-[acyl-carrier protein] + Acyl carrier protein + CO2  (cytosol)
   Genes: WP_074215033.1 or WP_074215036.1 or WP_074215701.1 or WP_074215714.1 or WP_074215716.1 or WP_074217611.1

36. 3-oxoacyl-[acyl-carrier-protein] reductase (n-C18:1) (3OAR181), EC 1.1.1.100
   3-oxo-cis-vacc-11-enoyl-[acyl-carrier protein] + H+ + Nicotinamide adenine dinucleotide phosphate - reduced -> (R)-3-hydroxy-cis-vacc-11-enoyl-[acyl-carrier protein] + Nicotinamide adenine dinucleotide phosphate  (cytosol)
   Genes: WP_074215035.1 or WP_074215717.1 or WP_084539508.1

37. 3-hydroxyacyl-[acyl-carrier-protein] dehydratase (n-C18:1) (3HAD181), EC 4.2.1.61
   (R)-3-hydroxy-cis-vacc-11-enoyl-[acyl-carrier protein] -> H2O + Trans-3-cis-11-vacceoyl-[acyl-carrier protein]  (cytosol)
   Genes: WP_074217738.1

38. Enoyl-[acyl-carrier-protein] reductase (NADH) (n-C18:1) (EAR181x), EC 1.3.1.9
   H+ + Nicotinamide adenine dinucleotide - reduced + Trans-3-cis-11-vacceoyl-[acyl-carrier protein] -> Nicotinamide adenine dinucleotide + Cis-octadec-11-enoyl-[acyl-carrier protein] (n-C18:1)  (cytosol)
   Genes: WP_074217654.1

39. Enoyl-[acyl-carrier-protein] reductase (NADPH) (n-C18:1) (EAR181y), EC 1.3.1.10
   H+ + Nicotinamide adenine dinucleotide phosphate - reduced + Trans-3-cis-11-vacceoyl-[acyl-carrier protein] -> Nicotinamide adenine dinucleotide phosphate + Cis-octadec-11-enoyl-[acyl-carrier protein] (n-C18:1)  (cytosol)
   Genes: WP_074217654.1

40. Acyl-[acyl-carrier-protein] synthetase  (n-C18:0) (AACPS6), EC 6.2.1.20
   Acyl carrier protein + ATP + Octadecanoate (n-C18:0) -> AMP + Octadecanoyl-ACP (n-C18:0ACP) + Diphosphate  (cytosol)

41. Enoyl-[acyl-carrier-protein] reductase (NADPH) (n-C16:0) (EAR160y), EC 1.3.1.10
   H+ + Nicotinamide adenine dinucleotide phosphate - reduced + Trans-Hexadec-2-enoyl-[acyl-carrier protein] -> Nicotinamide adenine dinucleotide phosphate + Palmitoyl-ACP (n-C16:0ACP)  (cytosol)
   Genes: WP_074217654.1

42. Enoyl-[acyl-carrier-protein] reductase (NADPH) (n-C14:0) (EAR140y), EC 2.3.1.86
   H+ + Nicotinamide adenine dinucleotide phosphate - reduced + Trans-Tetradec-2-enoyl-[acyl-carrier protein] -> Myristoyl-ACP (n-C14:0ACP) + Nicotinamide adenine dinucleotide phosphate  (cytosol)
   Genes: WP_074217654.1

43. Enoyl-[acyl-carrier-protein] reductase (NADPH) (n-C12:0) (EAR120y), EC 2.3.1.86
   H+ + Nicotinamide adenine dinucleotide phosphate - reduced + Trans-Dodec-2-enoyl-[acyl-carrier protein] -> Dodecanoyl-ACP (n-C12:0ACP) + Nicotinamide adenine dinucleotide phosphate  (cytosol)
   Genes: WP_074217654.1

44. Enoyl-[acyl-carrier-protein] reductase (NADPH) (n-C10:0) (EAR100y), EC 2.3.1.86
   H+ + Nicotinamide adenine dinucleotide phosphate - reduced + Trans-Dec-2-enoyl-[acyl-carrier protein] -> Decanoyl-ACP (n-C10:0ACP) + Nicotinamide adenine dinucleotide phosphate  (cytosol)
   Genes: WP_074217654.1

45. Trans-2-decenoyl-ACP isomerase (T2DECAI)
   Trans-Dec-2-enoyl-[acyl-carrier protein] <-> Cis-dec-3-enoyl-[acyl-carrier protein] (n-C10:1)  (cytosol)
   Genes: WP_074217738.1

46. 3-oxoacyl-[acyl-carrier-protein] synthase (n-C12:1) (3OAS121), EC 2.3.1.41
   Cis-dec-3-enoyl-[acyl-carrier protein] (n-C10:1) + H+ + Malonyl-[acyl-carrier protein] -> 3-oxo-cis-dodec-5-enoyl-[acyl-carrier protein] + Acyl carrier protein + CO2  (cytosol)
   Genes: WP_074215033.1 or WP_074215036.1 or WP_074215701.1 or WP_074215716.1 or WP_074217611.1

47. 3-oxoacyl-[acyl-carrier-protein] reductase (n-C12:1) (3OAR121), EC 1.1.1.100
   3-oxo-cis-dodec-5-enoyl-[acyl-carrier protein] + H+ + Nicotinamide adenine dinucleotide phosphate - reduced -> (R)-3-hydroxy-cis-dodec-5-enoyl-[acyl-carrier protein] + Nicotinamide adenine dinucleotide phosphate  (cytosol)
   Genes: WP_074215035.1 or WP_074215717.1 or WP_084539508.1

48. 3-hydroxyacyl-[acyl-carrier-protein] dehydratase (n-C12:1) (3HAD121), EC 4.2.1.61
   (R)-3-hydroxy-cis-dodec-5-enoyl-[acyl-carrier protein] -> H2O + Trans-3-cis-5-dodecenoyl-[acyl-carrier protein]  (cytosol)
   Genes: WP_074217738.1

49. Enoyl-[acyl-carrier-protein] reductase (NADH) (n-C12:1) (EAR121x), EC 1.3.1.9
   H+ + Nicotinamide adenine dinucleotide - reduced + Trans-3-cis-5-dodecenoyl-[acyl-carrier protein] -> Cis-dodec-5-enoyl-[acyl-carrier protein] (n-C12:1) + Nicotinamide adenine dinucleotide  (cytosol)
   Genes: WP_074217654.1

50. 3-oxoacyl-[acyl-carrier-protein] synthase (n-C14:1) (3OAS141), EC 2.3.1.41
   Cis-dodec-5-enoyl-[acyl-carrier protein] (n-C12:1) + H+ + Malonyl-[acyl-carrier protein] -> 3-oxo-cis-myristol-7-eoyl-[acyl-carrier protein] + Acyl carrier protein + CO2  (cytosol)
   Genes: WP_074215033.1 or WP_074215036.1 or WP_074215701.1 or WP_074215716.1 or WP_074217611.1

51. 3-oxoacyl-[acyl-carrier-protein] reductase (n-C14:1) (3OAR141), EC 1.1.1.100
   3-oxo-cis-myristol-7-eoyl-[acyl-carrier protein] + H+ + Nicotinamide adenine dinucleotide phosphate - reduced -> (R)-3-hydroxy-cis-myristol-7-eoyl-[acyl-carrier protein] + Nicotinamide adenine dinucleotide phosphate  (cytosol)
   Genes: WP_074215035.1 or WP_074215717.1 or WP_084539508.1

52. 3-hydroxyacyl-[acyl-carrier-protein] dehydratase (n-C14:1) (3HAD141), EC 4.2.1.61
   (R)-3-hydroxy-cis-myristol-7-eoyl-[acyl-carrier protein] -> H2O + Trans-3-cis-7-myristoleoyl-[acyl-carrier protein]  (cytosol)
   Genes: WP_074217738.1

53. Enoyl-[acyl-carrier-protein] reductase (NADH) (n-C14:1) (EAR141x), EC 1.3.1.9
   H+ + Nicotinamide adenine dinucleotide - reduced + Trans-3-cis-7-myristoleoyl-[acyl-carrier protein] -> Nicotinamide adenine dinucleotide + Cis-tetradec-7-enoyl-[acyl-carrier protein] (n-C14:1)  (cytosol)
   Genes: WP_074217654.1

54. 3-oxoacyl-[acyl-carrier-protein] synthase (n-C16:1) (3OAS161), EC 2.3.1.41
   H+ + Malonyl-[acyl-carrier protein] + Cis-tetradec-7-enoyl-[acyl-carrier protein] (n-C14:1) -> 3-oxo-cis-palm-9-eoyl-[acyl-carrier protein] + Acyl carrier protein + CO2  (cytosol)
   Genes: WP_074215033.1 or WP_074215036.1 or WP_074215701.1 or WP_074215716.1 or WP_074217611.1

55. 3-oxoacyl-[acyl-carrier-protein] reductase (n-C16:1) (3OAR161), EC 1.1.1.100
   3-oxo-cis-palm-9-eoyl-[acyl-carrier protein] + H+ + Nicotinamide adenine dinucleotide phosphate - reduced -> (R)-3-hydroxy-cis-palm-9-eoyl-[acyl-carrier protein] + Nicotinamide adenine dinucleotide phosphate  (cytosol)
   Genes: WP_074215035.1 or WP_074215717.1 or WP_084539508.1

56. 3-hydroxyacyl-[acyl-carrier-protein] dehydratase (n-C16:1) (3HAD161), EC 4.2.1.61
   (R)-3-hydroxy-cis-palm-9-eoyl-[acyl-carrier protein] -> H2O + Trans-3-cis-9-palmitoleoyl-[acyl-carrier protein]  (cytosol)
   Genes: WP_074217738.1

57. Enoyl-[acyl-carrier-protein] reductase (NADH) (n-C16:1) (EAR161x), EC 1.3.1.9
   H+ + Nicotinamide adenine dinucleotide - reduced + Trans-3-cis-9-palmitoleoyl-[acyl-carrier protein] -> Cis-hexadec-9-enoyl-[acyl-carrier protein] (n-C16:1) + Nicotinamide adenine dinucleotide  (cytosol)
   Genes: WP_074217654.1

58. Enoyl-[acyl-carrier-protein] reductase (NADPH) (n-C16:1) (EAR161y), EC 1.3.1.10
   H+ + Nicotinamide adenine dinucleotide phosphate - reduced + Trans-3-cis-9-palmitoleoyl-[acyl-carrier protein] -> Cis-hexadec-9-enoyl-[acyl-carrier protein] (n-C16:1) + Nicotinamide adenine dinucleotide phosphate  (cytosol)
   Genes: WP_074217654.1

59. Enoyl-[acyl-carrier-protein] reductase (NADPH) (n-C14:1) (EAR141y), EC 1.3.1.10
   H+ + Nicotinamide adenine dinucleotide phosphate - reduced + Trans-3-cis-7-myristoleoyl-[acyl-carrier protein] -> Nicotinamide adenine dinucleotide phosphate + Cis-tetradec-7-enoyl-[acyl-carrier protein] (n-C14:1)  (cytosol)
   Genes: WP_074217654.1

60. Enoyl-[acyl-carrier-protein] reductase (NADPH) (n-C12:1) (EAR121y), EC 1.3.1.10
   H+ + Nicotinamide adenine dinucleotide phosphate - reduced + Trans-3-cis-5-dodecenoyl-[acyl-carrier protein] -> Cis-dodec-5-enoyl-[acyl-carrier protein] (n-C12:1) + Nicotinamide adenine dinucleotide phosphate  (cytosol)
   Genes: WP_074217654.1

61. Enoyl-[acyl-carrier-protein] reductase (NADPH) (n-C8:0) (EAR80y), EC 2.3.1.86
   H+ + Nicotinamide adenine dinucleotide phosphate - reduced + Trans-Oct-2-enoyl-[acyl-carrier protein] -> Nicotinamide adenine dinucleotide phosphate + Octanoyl-ACP (n-C8:0ACP)  (cytosol)
   Genes: WP_074217654.1

62. Enoyl-[acyl-carrier-protein] reductase (NADPH) (n-C6:0) (EAR60y), EC 2.3.1.86
   H+ + Nicotinamide adenine dinucleotide phosphate - reduced + Trans-Hex-2-enoyl-[acyl-carrier protein] -> Hexanoyl-ACP (n-C6:0ACP) + Nicotinamide adenine dinucleotide phosphate  (cytosol)
   Genes: WP_074217654.1

63. Enoyl-[acyl-carrier-protein] reductase (NADPH) (n-C4:0) (EAR40y), EC 2.3.1.86
   But-2-enoyl-[acyl-carrier protein] + H+ + Nicotinamide adenine dinucleotide phosphate - reduced -> Butyryl-ACP (n-C4:0ACP) + Nicotinamide adenine dinucleotide phosphate  (cytosol)
   Genes: WP_074217654.1

64. D-alanine-D-alanine ligase (reversible) (ALAALAr), EC 6.3.2.4
   2 D-Alanine + ATP <-> ADP + D-Alanyl-D-alanine + H+ + Phosphate  (cytosol)
   Genes: WP_074217799.1

65. UDP-N-acetylmuramoyl-L-alanyl-D-glutamyl-meso-2,6-diaminopimeloyl-D-alanyl-D-alanine synthetase (UGMDDS), EC 6.3.2.10
   D-Alanyl-D-alanine + ATP + UDP-N-acetylmuramoyl-L-alanyl-D-gamma-glutamyl-meso-2,6-diaminopimelate -> ADP + H+ + Phosphate + UDP-N-acetylmuramoyl-L-alanyl-D-glutamyl-meso-2,6-diaminopimeloyl-D-alanyl-D-alanine  (cytosol)
   Genes: WP_074216997.1

66. Phospho-N-acetylmuramoyl-pentapeptide-transferase (meso-2,6-diaminopimelate) (PAPPT3), EC 2.7.8.13
   Undecaprenyl phosphate + UDP-N-acetylmuramoyl-L-alanyl-D-glutamyl-meso-2,6-diaminopimeloyl-D-alanyl-D-alanine -> Undecaprenyl-diphospho-N-acetylmuramoyl-L-alanyl-D-glutamyl-meso-2,6-diaminopimeloyl-D-alanyl-D-alanine + UMP  (cytosol)
   Genes: WP_074216998.1

67. UDP-N-acetylglucosamine-N-acetylmuramyl-(pentapeptide)pyrophosphoryl-undecaprenol N-acetylglucosamine transferase (UAGPT3), EC 2.4.1.227
   UDP-N-acetyl-D-glucosamine + Undecaprenyl-diphospho-N-acetylmuramoyl-L-alanyl-D-glutamyl-meso-2,6-diaminopimeloyl-D-alanyl-D-alanine -> H+ + Undecaprenyl-diphospho-N-acetylmuramoyl-(N-acetylglucosamine)-L-ala-D-glu-meso-2,6-diaminopimeloyl-D-ala-D-ala + UDP  (cytosol)
   Genes: WP_074217001.1

68. Ethanolamine ammonia-lyase (ETHAAL), EC 4.3.1.7
   Ethanolamine -> Acetaldehyde + Ammonium  (cytosol)

69. Fatty-acid-CoA ligase (decanoate transport via vectoral Co-A coupling) (FACOAL100t2pp)
   ATP [cytosol] + Coenzyme A [cytosol] + Decanoate (n-C10:0) [periplasm] + H+ [periplasm] -> AMP [cytosol] + Decanoyl-CoA (n-C10:0CoA) [cytosol] + H+ [cytosol] + Diphosphate [cytosol]
   Genes: WP_074215875.1 or WP_074215924.1

70. Fatty-acid-CoA ligase (dodecanoate transport via vectoral Co-A coupling) (FACOAL120t2pp)
   ATP [cytosol] + Coenzyme A [cytosol] + Dodecanoate (n-C12:0) [periplasm] + H+ [periplasm] -> AMP [cytosol] + Dodecanoyl-CoA (n-C12:0CoA) [cytosol] + H+ [cytosol] + Diphosphate [cytosol]
   Genes: WP_074215875.1 or WP_074215924.1

71. Fatty-acid-CoA ligase (tetradecanoate transport via vectoral Co-A coupling) (FACOAL140t2pp)
   ATP [cytosol] + Coenzyme A [cytosol] + H+ [periplasm] + Tetradecanoate (n-C14:0) [periplasm] -> AMP [cytosol] + H+ [cytosol] + Diphosphate [cytosol] + Tetradecanoyl-CoA (n-C14:0CoA) [cytosol]
   Genes: WP_074215875.1 or WP_074215924.1

72. Fatty-acid-CoA thioesterase (tetradecanoate) (FACOAE140), EC 3.1.2.2
   H2O + Tetradecanoyl-CoA (n-C14:0CoA) -> Coenzyme A + H+ + Tetradecanoate (n-C14:0)  (cytosol)
   Genes: WP_074215993.1

73. Fatty-acid-CoA ligase (tetradecenoate transport via vectoral Co-A coupling) (FACOAL141t2pp)
   ATP [cytosol] + Coenzyme A [cytosol] + H+ [periplasm] + Tetradecenoate (n-C14:1) [periplasm] -> AMP [cytosol] + H+ [cytosol] + Diphosphate [cytosol] + Tetradecenoyl-CoA (n-C14:1CoA) [cytosol]
   Genes: WP_074215875.1 or WP_074215924.1

74. Fatty-acid-CoA ligase (hexadecanoate transport via vectoral Co-A coupling) (FACOAL160t2pp)
   ATP [cytosol] + Coenzyme A [cytosol] + H+ [periplasm] + Hexadecanoate (n-C16:0) [periplasm] -> AMP [cytosol] + H+ [cytosol] + Palmitoyl-CoA (n-C16:0CoA) [cytosol] + Diphosphate [cytosol]
   Genes: WP_074215875.1 or WP_074215924.1

75. Fatty-acid-CoA thioesterase (hexadecanoate) (FACOAE160), EC 3.1.2.22
   H2O + Palmitoyl-CoA (n-C16:0CoA) -> Coenzyme A + H+ + Hexadecanoate (n-C16:0)  (cytosol)
   Genes: WP_074215993.1

76. Fatty-acid-CoA ligase (hexadecenoate transport via vectoral Co-A coupling) (FACOAL161t2pp)
   ATP [cytosol] + Coenzyme A [cytosol] + H+ [periplasm] + Hexadecenoate (n-C16:1) [periplasm] -> AMP [cytosol] + H+ [cytosol] + Hexadecenoyl-CoA (n-C16:1CoA) [cytosol] + Diphosphate [cytosol]
   Genes: WP_074215875.1 or WP_074215924.1

77. Fatty-acid-CoA thioesterase (hexadecenoate) (FACOAE161)
   H2O + Hexadecenoyl-CoA (n-C16:1CoA) -> Coenzyme A + H+ + Hexadecenoate (n-C16:1)  (cytosol)
   Genes: WP_074215993.1

78. Fatty-acid-CoA ligase (octadecanoate transport via vectoral Co-A coupling) (FACOAL180t2pp)
   ATP [cytosol] + Coenzyme A [cytosol] + H+ [periplasm] + Octadecanoate (n-C18:0) [periplasm] -> AMP [cytosol] + H+ [cytosol] + Diphosphate [cytosol] + Stearoyl-CoA (n-C18:0CoA) [cytosol]
   Genes: WP_074215875.1 or WP_074215924.1

79. Fatty-acid-CoA thioesterase (octadecanoate) (FACOAE180), EC 3.1.2.2
   H2O + Stearoyl-CoA (n-C18:0CoA) -> Coenzyme A + H+ + Octadecanoate (n-C18:0)  (cytosol)

80. Fatty-acid-CoA ligase (octadecenoate transport via vectoral Co-A coupling) (FACOAL181t2pp)
   ATP [cytosol] + Coenzyme A [cytosol] + H+ [periplasm] + Octadecenoate (n-C18:1) [periplasm] -> AMP [cytosol] + H+ [cytosol] + Octadecenoyl-CoA (n-C18:1CoA) [cytosol] + Diphosphate [cytosol]
   Genes: WP_074215875.1 or WP_074215924.1

81. Fatty-acid-CoA thioesterase (octadecenoate) (FACOAE181)
   H2O + Octadecenoyl-CoA (n-C18:1CoA) -> Coenzyme A + H+ + Octadecenoate (n-C18:1)  (cytosol)

82. Fatty-acid-CoA ligase (hexanoate transport via vectoral Co-A coupling) (FACOAL60t2pp)
   ATP [cytosol] + Coenzyme A [cytosol] + H+ [periplasm] + Hexanoate (n-C6:0) [periplasm] -> AMP [cytosol] + H+ [cytosol] + Hexanoyl-CoA (n-C6:0CoA) [cytosol] + Diphosphate [cytosol]
   Genes: WP_074215875.1 or WP_074215924.1

83. Fatty-acid-CoA thioesterase (hexanoate) (FACOAE60)
   H2O + Hexanoyl-CoA (n-C6:0CoA) -> Coenzyme A + H+ + Hexanoate (n-C6:0)  (cytosol)

84. Fatty-acid-CoA ligase (octanoate transport via vectoral Co-A coupling) (FACOAL80t2pp)
   ATP [cytosol] + Coenzyme A [cytosol] + H+ [periplasm] + Octanoate (n-C8:0) [periplasm] -> AMP [cytosol] + H+ [cytosol] + Octanoyl-CoA (n-C8:0CoA) [cytosol] + Diphosphate [cytosol]
   Genes: WP_074215875.1 or WP_074215924.1

85. Glucosamine-1-phosphate N-acetyltransferase (G1PACT), EC 2.3.1.157
   Acetyl-CoA + D-Glucosamine 1-phosphate -> N-Acetyl-D-glucosamine 1-phosphate + Coenzyme A + H+  (cytosol)
   Genes: WP_074216305.1 or WP_074216377.1

86. UDP-N-acetylglucosamine diphosphorylase (UAGDP), EC 2.7.7.23
   N-Acetyl-D-glucosamine 1-phosphate + H+ + UTP -> Diphosphate + UDP-N-acetyl-D-glucosamine  (cytosol)
   Genes: WP_074216305.1 or WP_074216377.1

87. UDP-N-acetylglucosamine 1-carboxyvinyltransferase (UAGCVT), EC 2.5.1.7
   Phosphoenolpyruvate + UDP-N-acetyl-D-glucosamine -> Phosphate + UDP-N-acetyl-3-O-(1-carboxyvinyl)-D-glucosamine  (cytosol)
   Genes: WP_074217903.1

88. UDP-N-acetylenolpyruvoylglucosamine reductase (UAPGR), EC 1.3.1.98
   H+ + Nicotinamide adenine dinucleotide phosphate - reduced + UDP-N-acetyl-3-O-(1-carboxyvinyl)-D-glucosamine -> Nicotinamide adenine dinucleotide phosphate + UDP-N-acetylmuramate  (cytosol)
   Genes: WP_074217003.1

89. UDP-N-acetylmuramoyl-L-alanine synthetase (UAMAS), EC 6.3.2.8
   L-Alanine + ATP + UDP-N-acetylmuramate -> ADP + H+ + Phosphate + UDP-N-acetylmuramoyl-L-alanine  (cytosol)
   Genes: WP_074217002.1

90. UDP-N-acetylmuramoyl-L-alanyl-D-glutamate synthetase (UAMAGS), EC 6.3.2.9
   ATP + D-Glutamate + UDP-N-acetylmuramoyl-L-alanine -> ADP + H+ + Phosphate + UDP-N-acetylmuramoyl-L-alanyl-D-glutamate  (cytosol)
   Genes: WP_074216999.1

91. UDP-N-acetylmuramoyl-L-alanyl-D-glutamyl-meso-2,6-diaminopimelate synthetase (UAAGDS), EC 6.3.2.13
   Meso-2,6-Diaminoheptanedioate + ATP + UDP-N-acetylmuramoyl-L-alanyl-D-glutamate -> ADP + H+ + Phosphate + UDP-N-acetylmuramoyl-L-alanyl-D-gamma-glutamyl-meso-2,6-diaminopimelate  (cytosol)
   Genes: WP_074216996.1

92. Alpha-D-glucose cytidylyltransferase (G1PCTYT), EC 2.7.7.33
   CTP + D-Glucose 1-phosphate + H+ <-> Diphosphate + CDP-glucose  (cytosol)

93. CDP glucose 4 6 dehydratase (CDPGLC46DH), EC 4.2.1.45
   CDP-glucose -> H2O + CDP-4-dehydro-6-deoxy-D-glucose  (cytosol)

94. CDP 4 dehydro 6 deoxyglucose reductase (CDP4D6DGLCRx)
   H+ + Nicotinamide adenine dinucleotide - reduced + CDP-4-dehydro-6-deoxy-D-glucose -> H2O + Nicotinamide adenine dinucleotide + CDP-4-dehydro-3-6-dideoxy-D-glucose  (cytosol)

95. CDP abequose synthase (CDPABEQS)
   H+ + Nicotinamide adenine dinucleotide - reduced + CDP-4-dehydro-3-6-dideoxy-D-glucose -> Nicotinamide adenine dinucleotide + CDP-abequose  (cytosol)

96. Abequosyl transferase (UDCPAT)
   CDP-abequose + Undecaprenyl diphosphate galactose-rhamnose-mannose -> CDP + H+ + Undecaprenyl diphosphate galactose-rhamnose-mannose-abequose  (cytosol)

97. O-antigen Acetyl-Transferase (OACT)
   Acetyl-CoA + Undecaprenyl diphosphate galactose-rhamnose-mannose-abequose -> Coenzyme A + Undecaprenyl diphosphate galactose-rhamnose-mannose-abequose-acetyl  (cytosol)

98. Glucose-1-phosphate thymidylyltransferase (G1PTT), EC 2.7.7.24
   DTTP + D-Glucose 1-phosphate + H+ -> DTDPglucose + Diphosphate  (cytosol)
   Genes: WP_074216421.1

99. DTDPglucose 4,6-dehydratase (TDPGDH), EC 4.2.1.46
   DTDPglucose -> DTDP-4-dehydro-6-deoxy-D-glucose + H2O  (cytosol)
   Genes: WP_074215289.1

100. DTDP-4-dehydrorhamnose 3,5-epimerase (TDPDRE), EC 5.1.3.13
   DTDP-4-dehydro-6-deoxy-D-glucose -> DTDP-4-dehydro-6-deoxy-L-mannose  (cytosol)

101. DTDP-4-dehydrorhamnose reductase (TDPDRR), EC 1.1.1.133
   DTDP-4-dehydro-6-deoxy-L-mannose + H+ + Nicotinamide adenine dinucleotide phosphate - reduced -> DTDP-L-rhamnose + Nicotinamide adenine dinucleotide phosphate  (cytosol)

102. Rhamnosyl transferase (UDCPRT)
   DTDP-L-rhamnose + Undecaprenyl diphosphate galactose -> DTDP + H+ + Undecaprenyl diphosphate galactose-rhamnose  (cytosol)

103. Mannosyl transferase (UDCPMT)
   GDP-D-mannose + Undecaprenyl diphosphate galactose-rhamnose -> GDP + H+ + Undecaprenyl diphosphate galactose-rhamnose-mannose  (cytosol)

104. UTP-glucose-1-phosphate uridylyltransferase (irreversible) (GALUi), EC 2.7.7.9
   D-Glucose 1-phosphate + H+ + UTP -> Diphosphate + UDPglucose  (cytosol)
   Genes: WP_074214987.1 or WP_074217512.1

105. UDPglucose 6-dehydrogenase (UDPGD), EC 1.1.1.22
   H2O + 2 Nicotinamide adenine dinucleotide + UDPglucose -> 3 H+ + 2 Nicotinamide adenine dinucleotide - reduced + UDP-D-glucuronate  (cytosol)
   Genes: WP_074215448.1

106. Glutamine-fructose-6-phosphate transaminase (GF6PTA), EC 2.6.1.16
   D-Fructose 6-phosphate + L-Glutamine -> D-Glucosamine 6-phosphate + L-Glutamate  (cytosol)
   Genes: WP_074216174.1

107. Phosphoglucosamine mutase (PGAMT), EC 5.4.2.10
   D-Glucosamine 1-phosphate <-> D-Glucosamine 6-phosphate  (cytosol)
   Genes: WP_074214986.1 or WP_074217156.1

108. Glutamate racemase (GLUR), EC 5.1.1.3
   D-Glutamate <-> L-Glutamate  (cytosol)
   Genes: WP_074216237.1

109. Undecaprenyl-diphosphatase (UDCPDP)
   H2O + Undecaprenyl diphosphate -> H+ + Phosphate + Undecaprenyl phosphate  (cytosol)
   Genes: WP_074215424.1

110. Undecaprenol-phosphate galactosephosphotransferase (UDCPGT)
   2 H+ + Undecaprenyl phosphate + UDPgalactose -> UMP + Undecaprenyl diphosphate galactose  (cytosol)

111. GDP-mannose phyrophosphatase (GDPMNP), EC 3.6.1.21
   GDP-D-mannose + H2O -> GMP + 2 H+ + D-Mannose 1-phosphate  (cytosol)

112. Mannose-1-phosphate guanylyltransferase (GDP) (MAN1PT2), EC 2.7.7.22
   GDP + H+ + D-Mannose 1-phosphate -> GDP-D-mannose + Phosphate  (cytosol)
   Genes: WP_074214979.1 or WP_074216305.1

Genes: WP_074217738.1, WP_074215035.1, WP_074215717.1, WP_084539508.1, WP_074215033.1, WP_074215036.1, WP_074215701.1, WP_074215714.1, WP_074215716.1, WP_074217611.1, WP_074217799.1, WP_074217654.1, WP_074215993.1, WP_074215875.1, WP_074215924.1, WP_074216305.1, WP_074216377.1, WP_074216421.1, WP_074214987.1, WP_074217512.1, WP_074216174.1, WP_074216237.1, WP_074214979.1, WP_074216998.1, WP_074214986.1, WP_074217156.1, WP_074215289.1, WP_074216996.1, WP_074217903.1, WP_074217001.1, WP_074216999.1, WP_074217002.1, WP_074217003.1, WP_074215424.1, WP_074215448.1, WP_074216997.1